536633.7 (emmamglass/ProbioticsAndWomensHealth): Biosynthesis of unsaturated fatty acids
Organism: Blautia glucerasea
11 reactions and 6 genes.
The model file names no subsystems; reactions are grouped by the subsystem or pathway that their identifiers have in BiGG, VMH, KEGG or MetaCyc, so a group may be only a fragment of its pathway.
The model names genes by KEGG entries, such as rum:CK1_08630. These are probably homologs, not this organism's own genes.

1. rxn07573, EC 1.1.1.-
   3-Oxostearoyl-CoA + NADPH + H+ <=> 3-Hydroxystearoyl-CoA + NADP  (cytosol)
   Genes: rum:CK1_08630 or rum:CK1_15600 or mhw:ACT01_01090 or cmiu:B1H56_10015 or rgn:RGna_16070

2. rxn11714, EC 3.1.2.2
   (5Z,8Z,11Z,14Z,17Z)-Icosapentaenoyl-CoA + H2O => Eicosapentaenoic acid + CoA + H+  (cytosol)
   Genes: rst:ATY39_10555

3. rxn11717, EC 3.1.2.2
   8,11,14-Icosatrienoyl-CoA + H2O => 8,11,14-Icosatrienoate + CoA + H+  (cytosol)
   Genes: rst:ATY39_10555

4. Arachidoyl-Coa Hydrolase, EC 3.1.2.2
   Icosanoyl-CoA + H2O => Arachidic acid + CoA + H+  (cytosol)
   Genes: rst:ATY39_10555

5. Oleoyl-CoA hydrolase, EC 3.1.2.-, 3.1.2.2
   Oleoyl-CoA + H2O => Oleate + CoA + H+  (cytosol)
   Genes: rst:ATY39_10555

6. rxn11713, EC 3.1.2.2
   alpha-Linolenoyl-CoA + H2O => Linolenate + CoA + H+  (cytosol)
   Genes: rst:ATY39_10555

7. Stearoyl-CoA hydrolase, EC 3.1.2.2
   strcoa + H2O => ocdca + CoA + H+  (cytosol)
   Genes: rst:ATY39_10555

8. rxn11715, EC 3.1.2.2
   (4Z,7Z,10Z,13Z,16Z,19Z)-Docosahexaenoyl-CoA + H2O => Docosahexaenoic acid + CoA + H+  (cytosol)
   Genes: rst:ATY39_10555

9. LINOLEOYL-RXN, EC 3.1.2.-, 3.1.2.2
   Linoleoyl-CoA + H2O => Linoleate + CoA + H+  (cytosol)
   Genes: rst:ATY39_10555

10. rxn11716, EC 3.1.2.2
   gamma-Linolenoyl-CoA + H2O => Gamolenic acid + CoA + H+  (cytosol)
   Genes: rst:ATY39_10555

11. R08183, EC 3.1.2.2
   Arachidonyl-CoA + H2O => Arachidonate + CoA + H+  (cytosol)
   Genes: rst:ATY39_10555